A KEGG organism pathway
Organism: Athalia rosae (coleseed sawfly) (Eukaryotes > Animals > Insects > Hymenoptera)
Genes are placed on KEGG's reference pathway by orthology. The organism may not use every step.

Interactions and regulation (reference wiring, genes placed by orthology)
* Key: -> activation, -| inhibition, => induced expression, =| repressed expression, --- binding, -+- dissociation, ..> indirect effect, -/- lost interaction, ... state change.
* Sec13/Sec31 --- Sec23/Sec24AB/Sec24CD; Sar1
* 105692400 [PREB] -> Sar1
* Ero1L -> Pdi group (Pdi, CaBP1, wbl, prtp)
* 105687421 [BCAP31] --- the complex of l(1)G0320 group (l(1)G0320, SsRbeta, Tapdelta, 105687640 [SSR3]) + Sec61alpha/Sec61beta/105688573 [SEC61G]
* Svip -| Gint3 group (Gint3, 105683780 [UBXN1_4], 105687377 [UBXN1_4], 105687510 [NSFL1C]); Npl4
* Svip --- TER94
* Gint3 group --- TER94
* Npl4 --- TER94; Ufd1-like
* PEK -> eIF2alpha (phosphorylation)
* wfs1 -| Atf6
* Ask1 -> 105682958 [MAP2K7]
* 105682958 [MAP2K7] -> bsk

Genes
* Sec61alpha (105686982): protein transport protein Sec61 subunit alpha [K10956]
* Sec61beta (105691911): protein transport protein Sec61 subunit beta [K09481]
* 105688573: protein transport protein Sec61 subunit gamma [K07342]
* Trp1 (105687703): translocation protein SEC62 [K12275]
* Sec63 (105689587): translocation protein SEC63 homolog [K09540]
* Rpn1 (105684248): dolichyl-diphosphooligosaccharide--protein glycosyltransferase subunit 1 [K12666]
* OstDelta (105686214): dolichyl-diphosphooligosaccharide--protein glycosyltransferase subunit 2 [K12667]
* Dad1 (105689566): dolichyl-diphosphooligosaccharide--protein glycosyltransferase subunit DAD1 [K12668]
* Ost48 (105688350): dolichyl-diphosphooligosaccharide--protein glycosyltransferase 48 kDa subunit [K12670]
* Stt3B (105686321): dolichyl-diphosphooligosaccharide--protein glycosyltransferase subunit STT3B isoform X1 [K07151; EC 2.4.99.18]
* Stt3A (105686672): dolichyl-diphosphooligosaccharide--protein glycosyltransferase subunit STT3A [K07151; EC 2.4.99.18]
* Ostgamma (105685901): tumor suppressor candidate 3 [K19478]
* 105686237: oligosaccharyltransferase complex subunit ostc [K26501]
* kud (105686743): transmembrane protein 258 [K26502]
* GCS1 (105688354): mannosyl-oligosaccharide glucosidase [K01228; EC 3.2.1.106]
* Sil1 (105689121): nucleotide exchange factor Sil1 [K14001]
* Grp170 (105690789): hypoxia up-regulated protein 1 isoform X1 [K09486]
* Hsc70-3 (105683439): endoplasmic reticulum chaperone BiP isoform X1 [K09490; EC 5.6.1.10]
* shv (105688051): dnaJ homolog shv [K09517]
* 105690009: dnaJ homolog subfamily C member 1 [K09521]
* P58IPK (105688182): dnaJ homolog subfamily C member 3 [K09523]
* 105687162: dnaJ homolog subfamily C member 10-like [K09530; EC 1.8.4.-]
* Gp93 (105687216): endoplasmin [K09487]
* GCS2alpha (105688132): neutral alpha-glucosidase AB [K05546; EC 3.2.1.207]
* 105689357: neutral alpha-glucosidase C-like [K05546; EC 3.2.1.207]
* GCS2beta (105684533): glucosidase 2 subunit beta [K08288]
* 105682929: calnexin-like isoform X2 [K08054]
* ERp60 (105691794): protein disulfide-isomerase A3 [K08056; EC 5.3.4.1]
* Calr (105691604): calreticulin [K08057]
* alpha-Man-Ia (105688650): mannosyl-oligosaccharide 1,2-alpha-mannosidase IA isoform X1 [K01230; EC 3.2.1.113]
* alpha-Man-Ib (105689388): endoplasmic reticulum mannosyl-oligosaccharide 1,2-alpha-mannosidase [K23741; EC 3.2.1.209]
* 105688482: vesicular integral-membrane protein VIP36 [K10082]
* ergic53 (105686822): protein ERGIC-53 [K10080]
* 105692400: prolactin regulatory element-binding protein [K14003]
* Sar1 (105692083): GTP-binding protein SAR1 [K07953; EC 3.6.5.-]
* Sec13 (105686559): protein SEC13 homolog [K14004]
* Sec31 (105693034): protein transport protein Sec31A isoform X1 [K14005]
* Sec23 (105691913): protein transport protein Sec23A isoform X2 [K14006]
* Sec24AB (105687552): protein transport protein Sec24A [K14007]
* Sec24CD (105690419): protein transport protein Sec24C [K14007]
* Uggt (105685225): UDP-glucose:glycoprotein glucosyltransferase [K11718; EC 2.4.1.-]
* Edem1 (105683426): ER degradation-enhancing alpha-mannosidase-like protein 2 [K10085]
* Edem2 (105688340): ER degradation-enhancing alpha-mannosidase-like protein 3 isoform X2 [K10086]
* Pdi (105693030): protein disulfide-isomerase [K09580; EC 5.3.4.1]
* CaBP1 (105685454): protein disulfide-isomerase A6 homolog [K09584; EC 5.3.4.1]
* wbl (105684077): endoplasmic reticulum resident protein 29 [K09586]
* prtp (105690486): thioredoxin domain-containing protein 5 homolog [K13984; EC 5.3.4.1]
* Ero1L (105691101): ero1-like protein [K10950; EC 1.8.4.-]
* 105684068: endoplasmic reticulum lectin 1 isoform X1 [K14008]
* l(1)G0320 (105691174): translocon-associated protein subunit alpha [K13249]
* SsRbeta (105684729): translocon-associated protein subunit beta [K13250]
* 105687640: translocon-associated protein subunit gamma [K13251]
* Tapdelta (105688747): translocon-associated protein subunit delta [K04571]
* 105687421: B-cell receptor-associated protein 31 [K14009]
* TRAM (105691650): translocating chain-associated membrane protein 1 [K14010]
* Der-1 (105688306): derlin-1 [K11519]
* Der-2 (105686102): derlin-2 isoform X1 [K13989]
* 105683780: UBX domain-containing protein 4 isoform X1 [K24348]
* 105687377: UBX domain-containing protein 1 [K24348]
* Gint3 (105690294): UBX domain-containing protein 6 [K14011]
* 105687510: NSFL1 cofactor p47 isoform X1 [K14012]
* Svip (105688893): uncharacterized protein LOC105688893 [K14014]
* TER94 (105690094): transitional endoplasmic reticulum ATPase TER94 isoform X2 [K13525]
* Npl4 (105686406): nuclear protein localization protein 4 homolog isoform X1 [K14015]
* Ufd1-like (105683188): ubiquitin recognition factor in ER-associated degradation protein 1 [K14016]
* 105685975: heat shock protein 68-like [K03283]
* Hsc70-4 (105686374): heat shock 70 kDa protein cognate 4 [K03283]
* 105692540: heat shock protein 70 A1-like [K03283]
* 105684462: heat shock protein 70 A1-like [K03283]
* 125500637: heat shock protein 70 A1-like [K03283]
* 125500638: heat shock protein 70 A1-like [K03283]
* 105691047: heat shock 70 kDa protein cognate 4-like isoform X1 [K03283]
* Droj2 (105688594): dnaJ homolog subfamily A member 1 [K09502]
* 105689806: dnaJ homolog subfamily A member 2-like [K09503]
* 105687495: dnaJ protein homolog 1 [K09507]
* 105690413: dnaJ homolog subfamily B member 12 [K09518]
* Csp (105688473): dnaJ homolog subfamily C member 5 isoform X1 [K09525]
* 105683160: heat shock protein 83 [K04079]
* 105687650: heat shock protein 83-like [K04079]
* Hsc70Cb (105689177): heat shock 70 kDa protein 4 isoform X2 [K09485]
* 105685596: BAG family molecular chaperone regulator 2 [K09556]
* 105683755: hsp70-binding protein 1-like isoform X1 [K09562]
* 105684720: protein lethal(2)essential for life-like isoform X2 [K09542]
* 105688805: protein lethal(2)essential for life-like [K09542]
* 105688807: protein lethal(2)essential for life-like [K09542]
* 105688812: protein lethal(2)essential for life-like [K09542]
* 105690499: protein lethal(2)essential for life-like [K09542]
* Yod1 (105683208): ubiquitin thioesterase OTU1 [K13719; EC 3.1.2.-]
* Plap (105687115): phospholipase A-2-activating protein [K14018]
* Rad23 (105693003): UV excision repair protein RAD23 homolog B [K10839]
* Ubqn (105687800): ubiquilin-1 [K04523]
* Pngl (105690402): peptide-N(4)-(N-acetyl-beta- glucosaminyl)asparagine amidase [K01456; EC 3.5.1.52]
* 105687385: ataxin-3-like isoform X2 [K11863; EC 3.4.22.-]
* Ube4B (105690296): ubiquitin conjugation factor E4 B [K10597; EC 2.3.2.27]
* PEK (105686109): eukaryotic translation initiation factor 2-alpha kinase [K08860; EC 2.7.11.1]
* eIF2alpha (105694007): eukaryotic translation initiation factor 2 subunit 1 [K03237]
* Atf6 (105684822): cyclic AMP-dependent transcription factor ATF-6 alpha isoform X1 [K09054]
* wfs1 (105688380): wolframin isoform X1 [K14020]
* S1P (105692671): membrane-bound transcription factor site-1 protease [K08653; EC 3.4.21.112]
* S2P (105689330): membrane-bound transcription factor site-2 protease [K07765; EC 3.4.24.85]
* Ire1 (105686458): serine/threonine-protein kinase/endoribonuclease IRE1 [K08852; EC 2.7.11.1, 3.1.26.-]
* Ask1 (105692463): mitogen-activated protein kinase kinase kinase 15 isoform X1 [K04426; EC 2.7.11.25]
* 105682958: dual specificity mitogen-activated protein kinase kinase 7-like [K04431; EC 2.7.12.2]
* bsk (105689124): stress-activated protein kinase JNK isoform X1 [K04440; EC 2.7.11.24]
* MARCH6 (105688330): E3 ubiquitin-protein ligase MARCHF6 [K10661; EC 2.3.2.27]
* 105683542: ubiquitin-conjugating enzyme E2 J1-like [K10578; EC 2.3.2.23]
* 105687171: ubiquitin-conjugating enzyme E2 J2 [K04554; EC 2.3.2.23]
* Ube2g1 (105684878): ubiquitin-conjugating enzyme E2 G1 [K10575; EC 2.3.2.23]
* Ubc7 (105692525): ubiquitin-conjugating enzyme E2 G2 isoform X1 [K04555; EC 2.3.2.23]
* sip3 (105690091): E3 ubiquitin-protein ligase synoviolin A isoform X2 [K10601; EC 2.3.2.27]
* 105683412: E3 ubiquitin-protein ligase RNF185-like [K10666; EC 2.3.2.27]
* 105691348: uncharacterized protein LOC105691348 [K14025]
* Hrd3 (110116833): protein sel-1 homolog 1 [K14026]
* 105689564: E3 ubiquitin-protein ligase AMFR-like [K10636; EC 2.3.2.36]
* STUB1 (105693157): E3 ubiquitin-protein ligase CHIP [K09561; EC 2.3.2.27]
* eff (105687882): ubiquitin-conjugating enzyme E2-17 kDa [K06689; EC 2.3.2.23]
* park (105692630): E3 ubiquitin-protein ligase parkin [K04556; EC 2.3.2.31]
* Roc1a (105690838): RING-box protein 1A isoform X1 [K03868; EC 2.3.2.32]
* Cul1 (105685681): cullin-1 [K03347]
* SkpA (105690960): S-phase kinase-associated protein 1 [K03094]
* 105688061: F-box only protein 6-like isoform X1 [K10100]

Name of this pathway: Protein processing in endoplasmic reticulum - Athalia rosae (coleseed sawfly)
KEGG pathway aroa04141
Class: Genetic Information Processing > Folding, sorting and degradation
